L-histidine biosynthesis in Bordetella genomosp. 5

Class: Amino-acid biosynthesis. Proteins placed by automatic annotation (unreviewed entries).

Sub-pathway: L-histidine from 5-phospho-alpha-D-ribose 1-diphosphate
Step 1 of 9: ATP phosphoribosyltransferase (EC 2.4.2.17). Genes: hisG (CAL25_01725, A0A261TZV5)
  1-(5-phospho-beta-D-ribosyl)-ATP + diphosphate = 5-phospho-alpha-D-ribose 1-diphosphate + ATP [RHEA:18473]
Step 2 of 9: phosphoribosyl-ATP diphosphatase (EC 3.6.1.31). Genes: hisE (CAL25_01685, A0A261U0S9)
  1-(5-phospho-beta-D-ribosyl)-ATP + H2O = 1-(5-phospho-beta-D-ribosyl)-5'-AMP + diphosphate + H(+) [RHEA:22828]
Step 3 of 9: phosphoribosyl-AMP cyclohydrolase (EC 3.5.4.19); phosphoribosyl-ATP diphosphatase (EC 3.6.1.31). Genes: hisI (CAL25_01690, A0A261U149)
  1-(5-phospho-beta-D-ribosyl)-5'-AMP + H2O = 1-(5-phospho-beta-D-ribosyl)-5-[(5-phospho-beta-D-ribosylamino)methylideneamino]imidazole-4-carboxamide [RHEA:20049]
  1-(5-phospho-beta-D-ribosyl)-ATP + H2O = 1-(5-phospho-beta-D-ribosyl)-5'-AMP + diphosphate + H(+) [RHEA:22828]
Step 4 of 9: 1-(5-phosphoribosyl)-5-[(5-phosphoribosylamino)methylideneamino]imidazole-4-carboxamide isomerase (EC 5.3.1.16). Genes: hisA (CAL25_01700, A0A261TZN5)
  1-(5-phospho-beta-D-ribosyl)-5-[(5-phospho-beta-D-ribosylamino)methylideneamino]imidazole-4-carboxamide = 5-[(5-phospho-1-deoxy-D-ribulos-1-ylimino)methylamino]-1-(5-phospho-beta-D-ribosyl)imidazole-4-carboxamide [RHEA:15469]
Step 5 of 9: imidazole glycerol-phosphate synthase (EC 4.3.2.10). Genes: hisF (CAL25_01695, A0A261U2S8)
  5-[(5-phospho-1-deoxy-D-ribulos-1-ylimino)methylamino]-1-(5-phospho-beta-D-ribosyl)imidazole-4-carboxamide + L-glutamine = D-erythro-1-(imidazol-4-yl)glycerol 3-phosphate + 5-amino-1-(5-phospho-beta-D-ribosyl)imidazole-4-carboxamide + L-glutamate + H(+) [RHEA:24793]
Step 5 of 9: imidazole glycerol-phosphate synthase (EC 4.3.2.10); glutaminase (EC 3.5.1.2). Genes: hisH (CAL25_01705, A0A261U0J9)
  5-[(5-phospho-1-deoxy-D-ribulos-1-ylimino)methylamino]-1-(5-phospho-beta-D-ribosyl)imidazole-4-carboxamide + L-glutamine = D-erythro-1-(imidazol-4-yl)glycerol 3-phosphate + 5-amino-1-(5-phospho-beta-D-ribosyl)imidazole-4-carboxamide + L-glutamate + H(+) [RHEA:24793]
  L-glutamine + H2O = L-glutamate + NH4(+) [RHEA:15889]
Step 6 of 9: imidazoleglycerol-phosphate dehydratase (EC 4.2.1.19). Genes: hisB (CAL25_01710, A0A261TZN7)
  D-erythro-1-(imidazol-4-yl)glycerol 3-phosphate = 3-(imidazol-4-yl)-2-oxopropyl phosphate + H2O [RHEA:11040]
Step 7 of 9: histidinol-phosphate transaminase (EC 2.6.1.9). Genes: hisC (CAL25_14255, A0A261THP4), hisC (CAL25_12710, A0A261TLU9), hisC (CAL25_01715, A0A261U0Y8)
  L-histidinol phosphate + 2-oxoglutarate = 3-(imidazol-4-yl)-2-oxopropyl phosphate + L-glutamate [RHEA:23744]
Step 9 of 9: histidinol dehydrogenase (EC 1.1.1.23). Genes: hisD (CAL25_01720, A0A261TZN8)
  L-histidinol + 2 NAD(+) + H2O = L-histidine + 2 NADH + 3 H(+) [RHEA:20641]

Not placed at a step:
Other members. Genes: hisZ (CAL25_12685, A0A261TLQ7)
